MapMan bin: RNA processing > pre-RNA splicing > intron-lariat-RNA degrading > intron-lariat-RNA degrading enzyme (DBR1)
Species: Cucumis sativus
Database: MapMan bin assignment (MapMan store resource 536)
Identifier: 16.1.6.1
Parent bin: RNA processing > pre-RNA splicing > intron-lariat-RNA degrading

Genes assigned to this bin (1):
- csav3_2g032600
